Cell cycle organisation > mitosis and meiosis > meiotic recombination > meiotic crossover > class I interference-sensitive crossover pathway > SHOC1-PTD heterodimer
Magnolia biondii, MapMan bin assignment (PLAZA 5.0)

Identifier: 13.3.5.5.1.4
Parent bin: Cell cycle organisation > mitosis and meiosis > meiotic recombination > meiotic crossover > class I interference-sensitive crossover pathway
Child terms with annotated genes: Cell cycle organisation > mitosis and meiosis > meiotic recombination > meiotic crossover > class I interference-sensitive crossover pathway > SHOC1-PTD heterodimer > component PTD (1); Cell cycle organisation > mitosis and meiosis > meiotic recombination > meiotic crossover > class I interference-sensitive crossover pathway > SHOC1-PTD heterodimer > endonuclease component SHOC1/ZIP2 (2)

Cell cycle organisation > mitosis and meiosis > meiotic recombination > meiotic crossover > class I interference-sensitive crossover pathway > SHOC1-PTD heterodimer > component PTD (1):
- MBI04_g46123_MAGBIO

Cell cycle organisation > mitosis and meiosis > meiotic recombination > meiotic crossover > class I interference-sensitive crossover pathway > SHOC1-PTD heterodimer > endonuclease component SHOC1/ZIP2 (2):
MBI17_g39341_MAGBIO, MBI17_g46332_MAGBIO
